# Alanine, aspartate and glutamate metabolism - Mammaliicoccus lentus
KEGG pathway mlen00250
Organism: Mammaliicoccus lentus (Prokaryotes > Bacteria > Bacilli > Mammaliicoccus)
Derived from the reference map by orthology, which does not show that the pathway is active here.
Class: Metabolism > Amino acid metabolism

Reactions:
* Succinate semialdehyde => Succinate. Succinate semialdehyde + NAD+ + H2O <=> Succinate + NADH + H+ (R00713, EC 1.2.1.16). Catalysed by succinate-semialdehyde dehydrogenase / glutarate-semialdehyde dehydrogenase: H3V22_04055, H3V22_08760.
* Succinate semialdehyde => Succinate. Succinate semialdehyde + NADP+ + H2O <=> Succinate + NADPH + H+ (R00714, EC 1.2.1.16, 1.2.1.79). Catalysed by succinate-semialdehyde dehydrogenase / glutarate-semialdehyde dehydrogenase: H3V22_04055, H3V22_08760.
* L-Glutamate <=> Ammonia + 2-Oxoglutarate. L-Glutamate + NAD+ + H2O <=> 2-Oxoglutarate + Ammonia + NADH + H+ (R00243, EC 1.4.1.2). Catalysed by glutamate dehydrogenase: H3V22_08070, H3V22_13110.
* L-Glutamate <=> Ammonia + 2-Oxoglutarate. L-Glutamate + NADP+ + H2O <=> 2-Oxoglutarate + Ammonia + NADPH + H+ (R00248, EC 1.4.1.13). Catalysed by glutamate synthase (NADPH) large chain: gltB (H3V22_09745); glutamate synthase (NADPH) small chain: H3V22_09750.
* L-Glutamine + 2-Oxoglutarate => L-Glutamate. 2 L-Glutamate + NADP+ <=> L-Glutamine + 2-Oxoglutarate + NADPH + H+ (R00114, EC 1.4.1.13). Catalysed by glutamate synthase (NADPH) large chain: gltB; glutamate synthase (NADPH) small chain: H3V22_09750.
* L-Glutamate => L-Glutamine. ATP + L-Glutamate + Ammonia <=> ADP + Orthophosphate + L-Glutamine (R00253, EC 6.3.1.2). Catalysed by glutamine synthetase: glnA (H3V22_01260), H3V22_08765.
* L-Glutamine => Ammonia + L-Glutamate. L-Glutamine + H2O <=> L-Glutamate + Ammonia (R00256, EC 3.5.1.2, 6.3.5.5). Catalysed by carbamoyl-phosphate synthase large subunit: carB (H3V22_00380); carbamoyl-phosphate synthase small subunit: carA (H3V22_00375); phosphoribosylformylglycinamidine synthase subunit PurQ / glutaminase: purQ (H3V22_13745).
* L-Glutamine => Carbamoyl phosphate. 2 ATP + L-Glutamine + HCO3- + H2O <=> 2 ADP + Orthophosphate + L-Glutamate + Carbamoyl phosphate (R00575, EC 6.3.5.5). Catalysed by carbamoyl-phosphate synthase large subunit: carB; carbamoyl-phosphate synthase small subunit: carA.
* 2-Oxoglutaramate => 2-Oxoglutarate. 2-Oxoglutaramate + H2O <=> 2-Oxoglutarate + Ammonia (R00269, EC 3.5.1.3). Catalysed by omega-amidase: H3V22_04985.
* L-Glutamine => D-Glucosamine 6-phosphate. L-Glutamine + D-Fructose 6-phosphate <=> L-Glutamate + D-Glucosamine 6-phosphate (R00768, EC 2.6.1.16). Catalysed by glutamine---fructose-6-phosphate transaminase (isomerizing): glmS (H3V22_06785).
* L-Glutamine => 5-Phosphoribosylamine. 5-Phosphoribosylamine + Diphosphate + L-Glutamate <=> L-Glutamine + 5-Phospho-alpha-D-ribose 1-diphosphate + H2O (R01072, EC 2.4.2.14). Catalysed by amidophosphoribosyltransferase: H3V22_13755.
* (S)-1-Pyrroline-5-carboxylate <=> L-Glutamate. (S)-1-Pyrroline-5-carboxylate + NAD+ + 2 H2O <=> L-Glutamate + NADH + H+ (R00707, EC 1.2.1.88). Catalysed by 1-pyrroline-5-carboxylate dehydrogenase: pruA (H3V22_07250), pruA (H3V22_13100).
* (S)-1-Pyrroline-5-carboxylate <=> L-Glutamate. (S)-1-Pyrroline-5-carboxylate + NADP+ + 2 H2O <=> L-Glutamate + NADPH + H+ (R00708, EC 1.2.1.88). Catalysed by 1-pyrroline-5-carboxylate dehydrogenase: pruA.
* Pyruvate => L-Alanine. L-Alanine + NAD+ + H2O <=> Pyruvate + Ammonia + NADH + H+ (R00396, EC 1.4.1.1). Catalysed by alanine dehydrogenase: ald (H3V22_03600).
* 2-Oxosuccinamate => Oxaloacetate. 2-Oxosuccinamate + H2O <=> Oxaloacetate + Ammonia (R00348, EC 3.5.1.3). Catalysed by omega-amidase: H3V22_04985.
* L-Aspartate => Oxaloacetate. L-Aspartate + H2O + Oxygen <=> Oxaloacetate + Ammonia + Hydrogen peroxide (R00357, EC 1.4.3.16). Catalysed by L-aspartate oxidase: H3V22_08405.
* L-Asparagine => L-Aspartate. L-Asparagine + H2O <=> L-Aspartate + Ammonia (R00485, EC 3.5.1.1). Catalysed by L-asparaginase: H3V22_02380.
* L-Aspartate => N6-(1,2-Dicarboxyethyl)-AMP. GTP + IMP + L-Aspartate <=> GDP + Orthophosphate + N6-(1,2-Dicarboxyethyl)-AMP (R01135, EC 6.3.4.4). Catalysed by adenylosuccinate synthase: H3V22_09275.
* N6-(1,2-Dicarboxyethyl)-AMP => Fumarate. N6-(1,2-Dicarboxyethyl)-AMP <=> Fumarate + AMP (R01083, EC 4.3.2.2). Catalysed by adenylosuccinate lyase: purB (H3V22_04855).
* L-Aspartate => N-Carbamoyl-L-aspartate. Carbamoyl phosphate + L-Aspartate <=> Orthophosphate + N-Carbamoyl-L-aspartate (R01397, EC 2.1.3.2). Catalysed by aspartate carbamoyltransferase catalytic subunit: H3V22_00365.
* L-Aspartate => N-(L-Arginino)succinate. ATP + L-Citrulline + L-Aspartate <=> AMP + Diphosphate + N-(L-Arginino)succinate (R01954, EC 6.3.4.5). Catalysed by argininosuccinate synthase: H3V22_13120.
* N-(L-Arginino)succinate => Fumarate. N-(L-Arginino)succinate <=> Fumarate + L-Arginine (R01086, EC 4.3.2.1). Catalysed by argininosuccinate lyase: argH (H3V22_13115).

Compounds on the reference map, across all species:
Ammonia; Pyruvate; L-Glutamate; 2-Oxoglutarate; Oxaloacetate; L-Alanine; Succinate; L-Aspartate; L-Glutamine; Fumarate; L-Asparagine; Citrate; Carbamoyl phosphate; Succinate semialdehyde; 4-Aminobutanoate; D-Glucosamine 6-phosphate; D-Aspartate; N-Carbamoyl-L-aspartate; 2-Oxoglutaramate; N-Acetyl-L-aspartate; 2-Oxosuccinamate; 5-Phosphoribosylamine; N-(L-Arginino)succinate; N6-(1,2-Dicarboxyethyl)-AMP; (S)-1-Pyrroline-5-carboxylate; N-Acetylaspartylglutamate; beta-Citryl-L-glutamate; N-Acetylaspartylglutamylglutamate

Related pathways:
* Glycolysis / Gluconeogenesis; Citrate cycle (TCA cycle); Arginine biosynthesis; Purine metabolism; Pyrimidine metabolism; Glycine, serine and threonine metabolism; Monobactam biosynthesis; Lysine biosynthesis; Arginine and proline metabolism; Histidine metabolism; beta-Alanine metabolism; Cyanoamino acid metabolism; D-Amino acid metabolism; Glutathione metabolism; Amino sugar and nucleotide sugar metabolism; Pyruvate metabolism; Glyoxylate and dicarboxylate metabolism; Butanoate metabolism; C5-Branched dibasic acid metabolism; Nicotinate and nicotinamide metabolism; Pantothenate and CoA biosynthesis; Porphyrin metabolism; Nitrogen metabolism
